MapMan bin: RNA biosynthesis > transcriptional regulation > bZIP  transcription factor superfamily > transcription factor (bZIP)
Species: Lolium perenne
Database: MapMan bin assignment (PLAZA 5.0)
Identifier: 15.5.4.1
Parent bin: RNA biosynthesis > transcriptional regulation > bZIP  transcription factor superfamily

Genes assigned to this bin (62):
V3.Lp_chr6_0G6580, V3.Lp_chr4_0G3052, V3.Lp_chr2_0G3138, V3.Lp_chr6_0G9330, V3.Lp_chr2_0G3628, V3.Lp_chr4_0G29848, V3.Lp_chr1_0G16242, V3.Lp_chr7_0.1G4258, V3.Lp_chr7_0.1G12346, V3.Lp_chr6_0G5082, V3.Lp_chr5_0G7344, V3.Lp_chr6_0G9460, V3.Lp_chr7_0.1G11548, V3.Lp_chr4_0G12224, V3.Lp_chr7_0.1G1954, V3.Lp_chr3_0G23532, V3.Lp_chr5_0G7512, V3.Lp_chr7_0.1G8864, V3.Lp_chr1_0G10196, V3.Lp_chr2_0G10386, V3.Lp_chr3_0G11988, V3.Lp_chr5_0G6730, V3.Lp_chr3_0G7600, V3.Lp_chr1_0G18794, V3.Lp_chr4_0G23626,
V3.Lp_chr5_0G16646, V3.Lp_chr5_0G14894, V3.Lp_chr3_0G17592, V3.Lp_chr7_0.1G10466, V3.Lp_chr1_0G14176, V3.Lp_chr6_0G1310, V3.Lp_chr6_0G8552, V3.Lp_chr3_0G21020, V3.Lp_chr6_0G20052, V3.Lp_chr3_0G14164, V3.Lp_chr7_0.1G9998, V3.Lp_chr5_0G4196, V3.Lp_chr1_0G2320, V3.Lp_chr4_0G20930, V3.Lp_chr3_0G7178, V3.Lp_chr5_0G5944, V3.Lp_chr4_0G8150, V3.Lp_chr3_0G20456, V3.Lp_chr2_0G14750, V3.Lp_chr2_0G17432, V3.Lp_chr5_0G1614, V3.Lp_chr5_0G14888, V3.Lp_chr2_0G10934, V3.Lp_chr5_0G17704, V3.Lp_chr1_0G12588,
V3.Lp_chr6_0G10620, V3.Lp_chr1_0G16632, V3.Lp_chr6_0G16872, V3.Lp_chr5_0G11098, V3.Lp_chr4_0G10970, V3.Lp_chr4_0G23436, V3.Lp_chr3_0G17010, V3.Lp_chr4_0G21516, V3.Lp_chr7_0.1G12208, V3.Lp_chr4_0G12398, V3.Lp_chr2_0G22766, V3.Lp_chr7_0.1G4938
